# Inositol phosphate metabolism - Oncorhynchus kisutch (coho salmon)
KEGG pathway oki00562
Organism: Oncorhynchus kisutch (coho salmon) (Eukaryotes > Animals > Fishes > other Teleostei)
Genes are placed on KEGG's reference pathway by orthology. The organism may not use every step.
Class: Metabolism > Carbohydrate metabolism

Inositol phosphate metabolism, PI=> PIP2 => Ins(1,4,5)P3 => Ins(1,3,4,5)P4 (module M00130, complete in this genome)
(1) 1-Phosphatidyl-D-myo-inositol => 1-Phosphatidyl-1D-myo-inositol 4-phosphate. ATP + 1-Phosphatidyl-D-myo-inositol <=> ADP + 1-Phosphatidyl-1D-myo-inositol 4-phosphate (R03361, EC 2.7.1.67). Catalysed by phosphatidylinositol 4-kinase A: pi4kaa (109868420), 109882556; phosphatidylinositol 4-kinase type 2: 109880193, 109880853, pi4k2b (109886297), pi4k2a (109898897), 116358914, 116360080; phosphatidylinositol 4-kinase B: 109875840, pi4kb (109905602), 109907476, 116376345.
(2) 1-Phosphatidyl-1D-myo-inositol 4-phosphate => 1-Phosphatidyl-D-myo-inositol 4,5-bisphosphate. ATP + 1-Phosphatidyl-1D-myo-inositol 4-phosphate <=> ADP + 1-Phosphatidyl-D-myo-inositol 4,5-bisphosphate (R03469, EC 2.7.1.68). Catalysed by 1-phosphatidylinositol-4-phosphate 5-kinase: pip5k1ba (109867954), 109872091, 109874389, 109874745, 109880882, 109881147, 109889209, 109896018, 109900457, pip5k1ca (109902459), 109907711; phosphatidylinositol-4-phosphate 5-kinase-like protein 1: pip5kl1 (109868478), 109874366, 109877921, 109895763.
(3) 1-Phosphatidyl-D-myo-inositol 4,5-bisphosphate => D-myo-Inositol 1,4,5-trisphosphate. 1-Phosphatidyl-D-myo-inositol 4,5-bisphosphate + H2O <=> D-myo-Inositol 1,4,5-trisphosphate + 1,2-Diacyl-sn-glycerol (R03435, EC 3.1.4.11). Catalysed by phosphatidylinositol phospholipase C, gamma-1: 109882317, plcg1 (109884808); phosphatidylinositol phospholipase C, delta: 109865649, plcd3b (109865952), plcd4b (109870997), 109874794, 109882109, plcd1 (109883206), plcd4a (109890116), 109893286, 109898380; phosphatidylinositol phospholipase C, beta: 109866240, 109884894, 109886387, 109893726, plcb3 (109896842), plcb4 (109900392), 109900969, plcb2 (109903173), 109904135; phosphatidylinositol phospholipase C, gamma-2: plcg2 (109889294); phosphatidylinositol phospholipase C, epsilon: plce1 (109865123), 109869977, 109890051, 109898888; phosphatidylinositol phospholipase C, zeta: 109875729; phosphatidylinositol phospholipase C, eta: plch2a (109869463), 109878823, plch2b (109891507), plch1 (109904918), 109907093.
(4) D-myo-Inositol 1,4,5-trisphosphate => 1D-myo-Inositol 1,3,4,5-tetrakisphosphate. ATP + D-myo-Inositol 1,4,5-trisphosphate <=> ADP + 1D-myo-Inositol 1,3,4,5-tetrakisphosphate (R03433, EC 2.7.1.127). Catalysed by 1D-myo-inositol-triphosphate 3-kinase: itpkb (109866467), 109872956, 109879811, 109892614, itpka (109894619), 109900770, 109903911, 109905394, 109908877.

Inositol phosphate metabolism, Ins(1,3,4,5)P4 => Ins(1,3,4)P3 => myo-inositol (module M00131, complete in this genome)
(1) 1D-myo-Inositol 1,3,4,5-tetrakisphosphate => 1D-myo-Inositol 1,3,4-trisphosphate. 1D-myo-Inositol 1,3,4,5-tetrakisphosphate + H2O <=> 1D-myo-Inositol 1,3,4-trisphosphate + Orthophosphate (R03430, EC 3.1.3.56). Catalysed by inositol polyphosphate 5-phosphatase INPP5A: 109873678, 109888952, 109895893, inpp5a (109899623); inositol polyphosphate 5-phosphatase INPP5J/K: 109867926, inpp5ja (109873844), 109880150, 109895935, 109905509, 109908956, inpp5kb (116358266).
(2) 1D-myo-Inositol 1,3,4-trisphosphate => D-myo-Inositol 3,4-bisphosphate. 1D-myo-Inositol 1,3,4-trisphosphate + H2O <=> D-myo-Inositol 3,4-bisphosphate + Orthophosphate (R03427, EC 3.1.3.57). Catalysed by inositol polyphosphate 1-phosphatase: inpp1 (109894193).
(3) D-myo-Inositol 3,4-bisphosphate => 1D-myo-Inositol 3-phosphate. D-myo-Inositol 3,4-bisphosphate + H2O <=> 1D-myo-Inositol 3-phosphate + Orthophosphate (R04372, EC 3.1.3.66). Catalysed by inositol polyphosphate-4-phosphatase: 109871185, 109881902, 109882097, 109882390, 109882601, 109887314.
(4) 1D-myo-Inositol 3-phosphate => myo-Inositol. 1D-myo-Inositol 3-phosphate + H2O <=> myo-Inositol + Orthophosphate (R01187, EC 3.1.3.25). Catalysed by myo-inositol-1(or 4)-monophosphatase: impa1 (109872170), impa2 (109899329), 109909531.

Inositol phosphate metabolism, Ins(1,3,4)P3 => phytate (module M00132, complete in this genome)
(1) 1D-myo-Inositol 1,3,4-trisphosphate => 1D-myo-Inositol 1,3,4,6-tetrakisphosphate. ATP + 1D-myo-Inositol 1,3,4-trisphosphate <=> ADP + 1D-myo-Inositol 1,3,4,6-tetrakisphosphate (R03429, EC 2.7.1.159). Catalysed by inositol-1,3,4-trisphosphate 5/6-kinase / inositol-tetrakisphosphate 1-kinase: 109894462, itpk1a (109900861), 109904093, 109906063.
(2) 1D-myo-Inositol 1,3,4,6-tetrakisphosphate => 1D-myo-Inositol 1,3,4,5,6-pentakisphosphate. ATP + 1D-myo-Inositol 1,3,4,6-tetrakisphosphate <=> ADP + 1D-myo-Inositol 1,3,4,5,6-pentakisphosphate (R03478, EC 2.7.1.140). Catalysed by inositol-polyphosphate multikinase: 109865790, ipmkb (109870137).
(3) 1D-myo-Inositol 1,3,4,5,6-pentakisphosphate => Phytic acid. Phytic acid + ADP <=> 1D-myo-Inositol 1,3,4,5,6-pentakisphosphate + ATP (R05202, EC 2.7.1.158). Catalysed by inositol-pentakisphosphate 2-kinase: 109880438, ippk (109891672).

Further reactions
* 1-Phosphatidyl-D-myo-inositol => Inositol 1-phosphate. 1-Phosphatidyl-D-myo-inositol + H2O <=> Inositol 1-phosphate + 1,2-Diacyl-sn-glycerol (R03332, EC 3.1.4.11, 4.6.1.13). Catalysed by phosphatidylinositol phospholipase C, gamma-1: 109882317, plcg1; 1-phosphatidylinositol phosphodiesterase: 109902038, si:dkey-266f7.9 (109903554); phosphatidylinositol phospholipase C, delta: 109865649, plcd3b, plcd4b, 109874794, 109882109, plcd1, plcd4a, 109893286, 109898380; phosphatidylinositol phospholipase C, beta: 109866240, 109884894, 109886387, 109893726, plcb3, plcb4, 109900969, plcb2, 109904135; phosphatidylinositol phospholipase C, gamma-2: plcg2; phosphatidylinositol phospholipase C, epsilon: plce1, 109869977, 109890051, 109898888; phosphatidylinositol phospholipase C, zeta: 109875729; phosphatidylinositol phospholipase C, eta: plch2a, 109878823, plch2b, plch1, 109907093.
* Inositol 1-phosphate => myo-Inositol. Inositol 1-phosphate + H2O <=> myo-Inositol + Orthophosphate (R01185, EC 3.1.3.25). Catalysed by myo-inositol-1(or 4)-monophosphatase: impa1, impa2, 109909531.
* 3-Oxopropanoate => Acetyl-CoA. 3-Oxopropanoate + CoA + NAD+ <=> Acetyl-CoA + CO2 + NADH + H+ (R00705, EC 1.2.1.18, 1.2.1.27). Catalysed by malonate-semialdehyde dehydrogenase (acetylating) / methylmalonate-semialdehyde dehydrogenase: 109878072, aldh6a1 (109894490), 109900961.
* 3-Oxopropanoate => Acetyl-CoA. 3-Oxopropanoate + CoA + NADP+ <=> Acetyl-CoA + CO2 + NADPH + H+ (R00706, EC 1.2.1.18). Catalysed by malonate-semialdehyde dehydrogenase (acetylating) / methylmalonate-semialdehyde dehydrogenase: 109878072, aldh6a1, 109900961.
* Glycerone phosphate => D-Glyceraldehyde 3-phosphate. D-Glyceraldehyde 3-phosphate <=> Glycerone phosphate (R01015, EC 5.3.1.1). Catalysed by triosephosphate isomerase (TIM): 109864339, 109902176, tpi1a (109903629), 109907548.
* myo-Inositol => D-Glucuronate. myo-Inositol + Oxygen <=> D-Glucuronate + H2O (R01184, EC 1.13.99.1). Catalysed by inositol oxygenase: miox (109867108).
* myo-Inositol => 1-Phosphatidyl-D-myo-inositol. CDP-diacylglycerol + myo-Inositol <=> CMP + 1-Phosphatidyl-D-myo-inositol (R01802, EC 2.7.8.11). Catalysed by CDP-diacylglycerol--inositol 3-phosphatidyltransferase: cdipt (109893138).
* 1-Phosphatidyl-D-myo-inositol => 1-Phosphatidyl-1D-myo-inositol 3-phosphate. ATP + 1-Phosphatidyl-D-myo-inositol <=> ADP + 1-Phosphatidyl-1D-myo-inositol 3-phosphate (R03362, EC 2.7.1.137, 2.7.1.154). Catalysed by phosphatidylinositol 3-kinase: pik3c3 (109896951); phosphatidylinositol-4-phosphate 3-kinase: 109867651, pik3c2g (109875730), 109891616, 109893167, 109897747.
* 1-Phosphatidyl-1D-myo-inositol 3-phosphate => 1-Phosphatidyl-D-myo-inositol. 1-Phosphatidyl-1D-myo-inositol 3-phosphate + H2O <=> 1-Phosphatidyl-D-myo-inositol + Orthophosphate (R03363, EC 3.1.3.64, 3.1.3.67). Catalysed by myotubularin: 109881863, 109896872; phosphatidylinositol-3,4,5-trisphosphate 3-phosphatase and dual-specificity protein phosphatase PTEN: 109865358, 109870175, 109889949, 109899723.
* Phosphatidylinositol-3,4,5-trisphosphate => 1-Phosphatidyl-D-myo-inositol 4,5-bisphosphate. Phosphatidylinositol-3,4,5-trisphosphate + H2O <=> 1-Phosphatidyl-D-myo-inositol 4,5-bisphosphate + Orthophosphate (R04513, EC 3.1.3.67). Catalysed by phosphatidylinositol-3,4,5-trisphosphate 3-phosphatase and dual-specificity protein phosphatase PTEN: 109865358, 109870175, 109889949, 109899723.
* 1-Phosphatidyl-D-myo-inositol 4,5-bisphosphate => 1-Phosphatidyl-1D-myo-inositol 4-phosphate. 1-Phosphatidyl-D-myo-inositol 4,5-bisphosphate + H2O <=> 1-Phosphatidyl-1D-myo-inositol 4-phosphate + Orthophosphate (R04404, EC 3.1.3.36). Catalysed by inositol polyphosphate 5-phosphatase INPP5B/F: 109902160, ocrl (109905306), 109910168, 109910172; inositol polyphosphate 5-phosphatase INPP5E: inpp5e (109877644), 109895740; synaptojanin: synj1 (109881487).
* 1-Phosphatidyl-1D-myo-inositol 4-phosphate => 1-Phosphatidyl-1D-myo-inositol 3,4-bisphosphate. ATP + 1-Phosphatidyl-1D-myo-inositol 4-phosphate <=> ADP + 1-Phosphatidyl-1D-myo-inositol 3,4-bisphosphate (R05795, EC 2.7.1.154). Catalysed by phosphatidylinositol-4-phosphate 3-kinase: 109867651, pik3c2g, 109891616, 109893167, 109897747.
* 1-Phosphatidyl-1D-myo-inositol 3,4-bisphosphate => 1-Phosphatidyl-1D-myo-inositol 3-phosphate. 1-Phosphatidyl-1D-myo-inositol 3,4-bisphosphate + H2O <=> 1-Phosphatidyl-1D-myo-inositol 3-phosphate + Orthophosphate (R07299, EC 3.1.3.66). Catalysed by inositol polyphosphate-4-phosphatase: 109871185, 109881902, 109882097, 109882390, 109882601, 109887314.
* 1-Phosphatidyl-1D-myo-inositol 3-phosphate => 1-Phosphatidyl-1D-myo-inositol 3,5-bisphosphate. ATP + 1-Phosphatidyl-1D-myo-inositol 3-phosphate <=> ADP + 1-Phosphatidyl-1D-myo-inositol 3,5-bisphosphate (R05802, EC 2.7.1.150). Catalysed by 1-phosphatidylinositol-3-phosphate 5-kinase: 109867930, 109870644.
* 1-Phosphatidyl-1D-myo-inositol 3,5-bisphosphate => 1-Phosphatidyl-1D-myo-inositol 5-phosphate. 1-Phosphatidyl-1D-myo-inositol 3,5-bisphosphate + H2O <=> 1-Phosphatidyl-1D-myo-inositol 5-phosphate + Orthophosphate (R10928, EC 3.1.3.95). Catalysed by myotubularin: 109881863, 109896872; myotubularin-related protein 1/2: 109875668, 109881859, mtmr2 (109892647), mtmr1a (109896870); myotubularin-related protein 3/4: 109873355, 109878277, 109891858, 109895791; myotubularin-related protein 6/7/8: mtmr8 (109873306), mtmr7b (109878493), 109900119, mtmr7a (109904986), 109909930; myotubularin-related protein 14: 109891401, mtmr14 (109891575).
* 1-Phosphatidyl-1D-myo-inositol 5-phosphate => 1-Phosphatidyl-D-myo-inositol 4,5-bisphosphate. ATP + 1-Phosphatidyl-1D-myo-inositol 5-phosphate <=> ADP + 1-Phosphatidyl-D-myo-inositol 4,5-bisphosphate (R05803, EC 2.7.1.149). Catalysed by 1-phosphatidylinositol-5-phosphate 4-kinase: 109865741, pip4k2ca (109869240), 109889241, 109894676, pip4k2a (109899218), 109908291, 109909915.
* 1-Phosphatidyl-D-myo-inositol 4,5-bisphosphate => Phosphatidylinositol-3,4,5-trisphosphate. ATP + 1-Phosphatidyl-D-myo-inositol 4,5-bisphosphate <=> ADP + Phosphatidylinositol-3,4,5-trisphosphate (R04545, EC 2.7.1.153). Catalysed by phosphatidylinositol-4,5-bisphosphate 3-kinase catalytic subunit alpha/beta/delta: 109871673, 109874860, zgc:158659 (109878486), pik3ca (109902648), 109904887, pik3cd (109908041), 109909476; phosphatidylinositol-4,5-bisphosphate 3-kinase catalytic subunit gamma: 109864622, 109896756, si:rp71-17i16.5 (109907986).
* Phosphatidylinositol-3,4,5-trisphosphate => 1-Phosphatidyl-1D-myo-inositol 3,4-bisphosphate. Phosphatidylinositol-3,4,5-trisphosphate + H2O <=> 1-Phosphatidyl-1D-myo-inositol 3,4-bisphosphate + Orthophosphate (R09827, EC 3.1.3.36, 3.1.3.86). Catalysed by inositol polyphosphate 5-phosphatase INPP5B/F: 109902160, ocrl, 109910168, 109910172; phosphatidylinositol-3,4,5-trisphosphate 5-phosphatase 1: inpp5d (109881931), 109882016; phosphatidylinositol-3,4,5-trisphosphate 5-phosphatase 2: 109864903, 109879391, 109905144, inppl1 (109909498); inositol polyphosphate 5-phosphatase INPP5E: inpp5e, 109895740; synaptojanin: synj1.
* 1-Phosphatidyl-1D-myo-inositol 3,5-bisphosphate => 1-Phosphatidyl-1D-myo-inositol 3-phosphate. 1-Phosphatidyl-1D-myo-inositol 3,5-bisphosphate + H2O <=> 1-Phosphatidyl-1D-myo-inositol 3-phosphate + Orthophosphate (R12124, EC 3.1.3.-). Catalysed by phosphatidylinositol 3,5-bisphosphate 5-phosphatase: fig4a (109866338).
* 1-Phosphatidyl-1D-myo-inositol 4-phosphate => 1-Phosphatidyl-D-myo-inositol. 1-Phosphatidyl-1D-myo-inositol 4-phosphate + H2O <=> 1-Phosphatidyl-D-myo-inositol + Orthophosphate (R11680, EC 3.1.3.-). Catalysed by phosphatidylinositol 4-phosphatase: 109880389, 109901862, 109907134, 109907691; phosphatidylinositol 4-phosphatase: inpp5f (109889766), 109899582.
* D-myo-Inositol 1,4,5-trisphosphate => 1D-myo-Inositol 1,4-bisphosphate. D-myo-Inositol 1,4,5-trisphosphate + H2O <=> 1D-myo-Inositol 1,4-bisphosphate + Orthophosphate (R03394, EC 3.1.3.56). Catalysed by inositol polyphosphate 5-phosphatase INPP5A: 109873678, 109888952, 109895893, inpp5a; inositol polyphosphate 5-phosphatase INPP5J/K: 109867926, inpp5ja, 109880150, 109895935, 109905509, 109908956, inpp5kb.
* 1D-myo-Inositol 1,4-bisphosphate => myo-Inositol 4-phosphate. 1D-myo-Inositol 1,4-bisphosphate + H2O <=> myo-Inositol 4-phosphate + Orthophosphate (R03393, EC 3.1.3.57). Catalysed by inositol polyphosphate 1-phosphatase: inpp1.
* myo-Inositol 4-phosphate => myo-Inositol. myo-Inositol 4-phosphate + H2O <=> myo-Inositol + Orthophosphate (R01186, EC 3.1.3.25). Catalysed by myo-inositol-1(or 4)-monophosphatase: impa1, impa2, 109909531.
* D-myo-Inositol 1,4,5-trisphosphate => 1D-myo-Inositol 1,4,5,6-tetrakisphosphate. ATP + D-myo-Inositol 1,4,5-trisphosphate <=> ADP + 1D-myo-Inositol 1,4,5,6-tetrakisphosphate (R05800, EC 2.7.1.151). Catalysed by inositol-polyphosphate multikinase: 109865790, ipmkb.
* 1D-myo-Inositol 1,4,5,6-tetrakisphosphate => 1D-myo-Inositol 1,3,4,5,6-pentakisphosphate. ATP + 1D-myo-Inositol 1,4,5,6-tetrakisphosphate <=> ADP + 1D-myo-Inositol 1,3,4,5,6-pentakisphosphate (R05801, EC 2.7.1.151). Catalysed by inositol-polyphosphate multikinase: 109865790, ipmkb.
* 1D-myo-Inositol 1,3,4,5-tetrakisphosphate => D-myo-Inositol 1,4,5-trisphosphate. 1D-myo-Inositol 1,3,4,5-tetrakisphosphate + H2O <=> D-myo-Inositol 1,4,5-trisphosphate + Orthophosphate (R03434, EC 3.1.3.62). Catalysed by multiple inositol-polyphosphate phosphatase / 2,3-bisphosphoglycerate 3-phosphatase: minpp1 (109865969), 109870352, 109889945.
* 1D-myo-Inositol 1,3,4-trisphosphate => 1D-myo-Inositol 1,3,4,5-tetrakisphosphate. ATP + 1D-myo-Inositol 1,3,4-trisphosphate <=> ADP + 1D-myo-Inositol 1,3,4,5-tetrakisphosphate (R03428, EC 2.7.1.159). Catalysed by inositol-1,3,4-trisphosphate 5/6-kinase / inositol-tetrakisphosphate 1-kinase: 109894462, itpk1a, 109904093, 109906063.
* Phytic acid => 1-Diphosinositol pentakisphosphate. ATP + Phytic acid <=> ADP + 1-Diphosinositol pentakisphosphate (R05799, EC 2.7.4.24). Catalysed by inositol-hexakisphosphate/diphosphoinositol-pentakisphosphate 1-kinase: 109867834, ppip5k2 (109868075), 109878477, 109897702, 116365839.
* 1-Diphosinositol pentakisphosphate => 1D-myo-Inositol 1,5-bis(diphosphate) 2,3,4,6-tetrakisphosphate. ATP + 1-Diphosinositol pentakisphosphate <=> ADP + 1D-myo-Inositol 1,5-bis(diphosphate) 2,3,4,6-tetrakisphosphate (R10548, EC 2.7.4.21). Catalysed by inositol-hexakisphosphate 5-kinase: 109884230, 109890982, 109891167, ip6k1 (109891457), 109895545, 109897360.
* Phytic acid => 5-PP-InsP5. ATP + Phytic acid <=> ADP + 5-PP-InsP5 (R09087, EC 2.7.4.21). Catalysed by inositol-hexakisphosphate 5-kinase: 109884230, 109890982, 109891167, ip6k1, 109895545, 109897360.
* 5-PP-InsP5 => 1D-myo-Inositol 1,5-bis(diphosphate) 2,3,4,6-tetrakisphosphate. ATP + 5-PP-InsP5 <=> ADP + 1D-myo-Inositol 1,5-bis(diphosphate) 2,3,4,6-tetrakisphosphate (R08964, EC 2.7.4.24). Catalysed by inositol-hexakisphosphate/diphosphoinositol-pentakisphosphate 1-kinase: 109867834, ppip5k2, 109878477, 109897702, 116365839.
* D-myo-Inositol 1,3-bisphosphate => Inositol 1-phosphate. D-myo-Inositol 1,3-bisphosphate + H2O <=> Inositol 1-phosphate + Orthophosphate (R03330, EC 3.1.3.64). Catalysed by myotubularin: 109881863, 109896872.
* 1D-myo-Inositol 3,4,5,6-tetrakisphosphate <=> 1D-myo-Inositol 1,3,4,5,6-pentakisphosphate. ATP + 1D-myo-Inositol 3,4,5,6-tetrakisphosphate <=> ADP + 1D-myo-Inositol 1,3,4,5,6-pentakisphosphate (R03479, EC 2.7.1.134). Catalysed by inositol-1,3,4-trisphosphate 5/6-kinase / inositol-tetrakisphosphate 1-kinase: 109894462, itpk1a, 109904093, 109906063.
* D-Glucose 6-phosphate <=> 1D-myo-Inositol 3-phosphate (R07324, EC 5.5.1.4). Catalysed by myo-inositol-1-phosphate synthase: 109879753, 109890555.

Compounds on the reference map, across all species
Acetyl-CoA; D-Glucose 6-phosphate; Glycerone phosphate; D-Glyceraldehyde 3-phosphate; myo-Inositol; D-Glucuronate; 3-Oxopropanoate; D-Tagaturonate; 1,2-Diacyl-sn-glycerol; 2,4,6/3,5-Pentahydroxycyclohexanone; Inositol 1-phosphate; 1-Phosphatidyl-D-myo-inositol; Phytic acid; 1D-myo-Inositol 1,4-bisphosphate; 1D-myo-Inositol 1,3,4-trisphosphate; D-myo-Inositol 1,4,5-trisphosphate; 1D-myo-Inositol 1,3,4,5-tetrakisphosphate; 1-Phosphatidyl-1D-myo-inositol 4-phosphate; 1D-myo-Inositol 1,3,4,5,6-pentakisphosphate; myo-Inositol 4-phosphate; D-Bornesitol; L-Bornesitol; 1D-myo-Inositol 3-phosphate; D-myo-Inositol 1,3-bisphosphate; D-myo-Inositol 3,4-bisphosphate; 3D-3,5/4-Trihydroxycyclohexane-1,2-dione; 1D-myo-Inositol 1,3,4,6-tetrakisphosphate; 1D-myo-Inositol 3,4,5,6-tetrakisphosphate; 1-Phosphatidyl-1D-myo-inositol 3-phosphate; D-myo-Inositol 1,2,4,5,6-pentakisphosphate; Inositol 1,2,3,5,6-pentakisphosphate; 1-Phosphatidyl-D-myo-inositol 4,5-bisphosphate; Phosphatidylinositol-3,4,5-trisphosphate; scyllo-Inositol; 2-Deoxy-5-keto-D-gluconic acid; 2-Deoxy-5-keto-D-gluconic acid 6-phosphate; 1-Diphosinositol pentakisphosphate; 5-PP-InsP5; 1-Phosphatidyl-1D-myo-inositol 3,4-bisphosphate; 1D-myo-Inositol 1,4,5,6-tetrakisphosphate; 1-Phosphatidyl-1D-myo-inositol 3,5-bisphosphate; 1-Phosphatidyl-1D-myo-inositol 5-phosphate; 5-Deoxy-D-glucuronate; CDP-1L-myo-inositol; Bis(1L-myo-inositol)-3,1'-phosphate 1-phosphate; 1D-chiro-Inositol; 1-Keto-D-chiro-inositol; 1D-myo-Inositol 1,5-bis(diphosphate) 2,3,4,6-tetrakisphosphate; 3-Dehydro-scyllo-inosose; 5-Dehydro-L-gluconate

Modules complete in this genome
* Inositol phosphate metabolism, PI=> PIP2 => Ins(1,4,5)P3 => Ins(1,3,4,5)P4 (M00130)
* Inositol phosphate metabolism, Ins(1,3,4,5)P4 => Ins(1,3,4)P3 => myo-inositol (M00131)
* Inositol phosphate metabolism, Ins(1,3,4)P3 => phytate (M00132)

Related pathways
* Glycolysis / Gluconeogenesis; Citrate cycle (TCA cycle); Pentose and glucuronate interconversions; Glycerophospholipid metabolism
